L-methionine biosynthesis via de novo pathway in Klebsiella pneumoniae subsp. pneumoniae MGH 78578

Class: Amino-acid biosynthesis. Proteins placed by automatic annotation (unreviewed entries).

Sub-pathway: L-homoserine from L-aspartate
Step 1 of 3: aspartate kinase (EC 2.7.2.4). Genes: lysC (KPN_04412, A6TGT3)
  L-aspartate + ATP = 4-phospho-L-aspartate + ADP [RHEA:23776]
Step 1 of 3: aspartate kinase (EC 2.7.2.4); homoserine dehydrogenase (EC 1.1.1.3). Genes: thrA (KPN_00002, A6T4E2), metL (KPN_04234, A6TGC9)
  L-aspartate + ATP = 4-phospho-L-aspartate + ADP [RHEA:23776]
  L-homoserine + NAD(+) = L-aspartate 4-semialdehyde + NADH + H(+) [RHEA:15757]
  L-homoserine + NADP(+) = L-aspartate 4-semialdehyde + NADPH + H(+) [RHEA:15761]
Step 2 of 3: aspartate-semialdehyde dehydrogenase (EC 1.2.1.11). Genes: KPN_01773 (A6T9D3), asd (KPN_03799, A6TF52)
  L-aspartate 4-semialdehyde + phosphate + NADP(+) = 4-phospho-L-aspartate + NADPH + H(+) [RHEA:24284]

Sub-pathway: L-methionine from L-homocysteine (MetH route)
Step 1 of 1: methionine synthase (EC 2.1.1.13). Genes: metH (KPN_04399, A6TGS0)
  (6S)-5-methyl-5,6,7,8-tetrahydrofolate + L-homocysteine = (6S)-5,6,7,8-tetrahydrofolate + L-methionine [RHEA:11172]
